Pathway: Pathogenic Escherichia coli infection - Theropithecus gelada (gelada)
KEGG pathway tge05130
Organism: Theropithecus gelada (gelada) (Eukaryotes > Animals > Mammals > Primates)
Projected from a reference pathway through KEGG orthologs, so not all of it need apply to this organism.
Class: Human Diseases > Infectious disease: bacterial

Enteropathogenic E. coli (EPEC) and enterohemorrhagic E. coli (EHEC) are closely related pathogenic strains of Escherichia coli. The hallmark of EPEC/EHEC infections is induction of attaching and effacing (A/E) lesions that damage intestinal epithelial cells. The capacity to form A/E lesions is encoded mainly by the locus of enterocyte effacement (LEE) pathogenicity island. Tir, Map, EspF, EspG are known LEE-encoded effector proteins secreted via the type III secretion system, which is also LEE-encoded, into the host cell. EPEC and EHEC Tir's link the extracellular bacterium to the cell cytoskeleton. Map and EspF are involved in mitochondrion membrane permeabilization. EspG interacts with tubulins and stimulates microtubule destabilization. LEE-encoded adhesin or intimin (Eae) is exported via the general secretory pathway to the periplasm, where it is inserted into the outer membrane. In addition to Tir, two potential host cell-carried intimin receptors, beta1 integrin (ITGB1) and nucleolin (NCL), have so far been identified. The distinguishing feature of EHEC is the elaboration of Shiga-like toxin (Stx). Stx cleaves ribosomal RNA, thereby disrupting protein synthesis and killing the intoxicated epithelial or endothelial cells.

Interactions and regulation (reference wiring, genes placed by orthology):
- Key: -> activation, -| inhibition, => induced expression, =| repressed expression, --- binding, -+- dissociation, ..> indirect effect, -/- lost interaction, ... state change.
- SRC -> FCGR2A (phosphorylation)
- FCGR2A -> RAC1 (indirect effect)
- RAC1 -> the complex of WASF1/WASF2/WASF3 + ABI1 + NCKAP1L/NCKAP1 + CYFIP2/CYFIP1 + BRK1
- CYTH1 group (CYTH1, CYTH2, CYTH3, CYTH4, 112611902 [CYTH]) -> ARF6
- ARF6 -> ARF1/112628649 [ARF1_2]
- ARF1/112628649 [ARF1_2] -> the complex of WASF1/WASF2/WASF3 + ABI1 + NCKAP1L/NCKAP1 + CYFIP2/CYFIP1 + BRK1
- ARHGEF1 -> RHOC/RHOA/112622050 [RHOA]; CDC42
- CDC42 -> ACTG1 group (ACTG1, ACTB, 112611351 [ACTB_G1], 112617717 [ACTB_G1], 112629346 [ACTB_G1], 112630227 [ACTB_G1]) (indirect effect)
- RHOC/RHOA/112622050 [RHOA] -> ACTG1 group (indirect effect)
- WASF1/WASF2/WASF3 -> ACTR2 group (ACTR2, ACTR3B, ACTR3, ARPC5L, ARPC5, ARPC4, ARPC3, ARPC1B, ARPC1A, ARPC2)
- ACTR2 group -> ACTG1 group
- MYO1C group (MYO1C, MYO1D, MYO1F, MYO1G, MYO1E, MYO1H, MYO1A, MYO1B, MYO5B, MYO5A, MYO5C, MYO6, MYO10, MYH10, MYH14, MYH11, MYH9) --- ACTG1 group
- RAC1 -> WASF2
- WASF2 -> ACTR2 group
- F2 -> LPAR1 group (LPAR1, LPAR2, LPAR4, LPAR5, F2R)
- LPAR1 group -> GNA12/GNA13
- GNA12/GNA13 -> ARHGEF1/ARHGEF11/ARHGEF12
- ARHGEF1/ARHGEF11/ARHGEF12 -> RHOC/RHOA/112622050 [RHOA]
- RHOC/RHOA/112622050 [RHOA] -> ROCK1/ROCK2
- 1-Acyl-sn-glycerol 3-phosphate -> LPAR1 group
- NHERF1 -> EZR
- EZR -> RHOC/RHOA/112622050 [RHOA] (indirect effect)
- TUBA8 group (TUBA8, TUBAL3, TUBA1B, TUBA3E, TUBA4A, 112616918 [TUBA], 112617799 [TUBA], 112632789 [TUBA]) -| ARHGEF2
- ARHGEF2 -> RHOC/RHOA/112622050 [RHOA]
- CDC42 -> WASL
- WASL -> ACTR2 group
- TUBB4B group (TUBB4B, TUBB6, TUBB4A, TUBB3, TUBB, TUBB2A, TUBB1, 112619502 [TUBB], 112622235 [TUBB], 112622300 [TUBB], 112623492 [TUBB], 112624880 [TUBB], 112633489 [TUBB]) -| ARHGEF2
- IL1B -> IL1R1
- IL1R1 -> the complex of MYD88 + TIRAP
- PTPN6/PTPN11 -| TRAF6
- TRAF6 -> the complex of TAB1/TAB2/TAB3 + MAP3K7
- the complex of TAB1/TAB2/TAB3 + MAP3K7 -> the complex of IKBKB + CHUK + IKBKG/112616847 [IKBKG] (phosphorylation)
- the complex of TAB1/TAB2/TAB3 + MAP3K7 -> MAPK3/MAPK1; MAPK10/MAPK9/MAPK8; MAPK14 group (MAPK14, MAPK13, MAPK11, MAPK12) (indirect effect)
- the complex of IKBKB + CHUK + IKBKG/112616847 [IKBKG] phosphorylates NFKBIA/NFKBIB
- NFKBIA/NFKBIB -+- the complex of RELA + NFKB1
- the complex of RELA + NFKB1 => TNF; IL1B; IL6; CXCL8
- MAPK10/MAPK9/MAPK8 -> FOS/JUN (phosphorylation)
- FOS/JUN => TNF; IL1B; IL6; CXCL8
- MAPK3/MAPK1 -> FOS/JUN (phosphorylation)
- MAPK14 group -> FOS/JUN (phosphorylation)
- NCK1/NCK2 -> WIPF2/WIPF3/WIPF1
- WIPF2/WIPF3/WIPF1 -> WASL
- Lipopolysaccharide -> TLR4
- TLR4 -> the complex of MYD88 + TIRAP
- TLR5 -> MYD88
- MYD88 -> IRAK1/IRAK4/112617260 [IRAK4]
- IRAK1/IRAK4/112617260 [IRAK4] -> TRAF6
- RPS3 -> RELA
- TNF -> TNFRSF1A
- TNFRSF1A -> TRADD; the complex of FADD + TRADD
- TRADD -> TRAF2
- TRAF2 -> RIPK1
- RIPK1 -> the complex of TAB1/TAB2/TAB3 + MAP3K7
- the complex of FADD + TRADD -> CASP8
- CASP8 -> CASP3/112622580 [CASP3]; CASP7
- GAPDH/112622275 [GAPDH]/112636351 [GAPDH] -> TRAF2
- TNFSF10 -> TNFRSF10A/TNFRSF10B
- TNFRSF10A/TNFRSF10B -> FADD
- FADD -> CASP8
- FASLG -> FAS
- FAS -> FADD
- TMBIM6 -| BAK1; BAX
- BAX -> CYCS group (CYCS, 112605628 [CYC], 112608628 [CYC], 112611588 [CYC], 112614550 [CYC], 112618713 [CYC], 112620387 [CYC], 112622774 [CYC], 112623008 [CYC], 112625466 [CYC], 112626808 [CYC], 112634215 [CYC]) (indirect effect)
- CYCS group -> CASP9
- CASP9 -> CASP3/112622580 [CASP3]; CASP7
- BAK1 -> CYCS group (indirect effect)
- ABCF2 -| CASP9 (indirect effect)
- NAIP -> NLRP4
- NLRP4 -> the complex of PYCARD + CASP1 group (CASP1, 112605780 [CASP1], 112605953 [CASP1], 112605954 [CASP1])
- NLRP3 -> the complex of PYCARD + CASP1 group
- Lipopolysaccharide -> CASP4
- CASP4 -> CASP1 group
- CASP1 group -> IL18; IL1B

Genes:
- 112622275: glyceraldehyde-3-phosphate dehydrogenase-like isoform X1 [K00134; EC 1.2.1.12]
- GAPDH (112634812): glyceraldehyde-3-phosphate dehydrogenase isoform X1 [K00134; EC 1.2.1.12]
- 112636351: glyceraldehyde-3-phosphate dehydrogenase-like isoform X1 [K00134; EC 1.2.1.12]
- F2 (112606320): prothrombin isoform X1 [K01313; EC 3.4.21.5]
- CASP1 (112605777): caspase-1 isoform X1 [K01370; EC 3.4.22.36]
- 112605780: caspase-1-like [K01370; EC 3.4.22.36]
- 112605953: LOW QUALITY PROTEIN: caspase-1-like [K01370; EC 3.4.22.36]
- 112605954: LOW QUALITY PROTEIN: caspase-1-like [K01370; EC 3.4.22.36]
- BAX (112613606): apoptosis regulator BAX isoform X1 [K02159]
- 112622580: LOW QUALITY PROTEIN: caspase-3-like [K02187; EC 3.4.22.56]
- CASP3 (112625066): caspase-3 isoform X1 [K02187; EC 3.4.22.56]
- FADD (112606728): FAS-associated death domain protein [K02373]
- NFKB1 (112624752): nuclear factor NF-kappa-B p105 subunit isoform X1 [K02580]
- NFKBIB (112612950): NF-kappa-B inhibitor beta isoform X1 [K02581]
- RIPK1 (112622229): receptor-interacting serine/threonine-protein kinase 1 isoform X1 [K02861; EC 2.7.11.1]
- RPS3 (112605568): small subunit ribosomal protein S3e [K02985]
- TNF (112622917): tumor necrosis factor [K03156]
- TNFRSF1A (112635096): tumor necrosis factor receptor superfamily member 1A isoform X1 [K03158]
- TRADD (112614422): tumor necrosis factor receptor type 1-associated DEATH domain protein isoform X1 [K03171]
- TRAF2 (112608018): TNF receptor-associated factor 2 [K03173; EC 2.3.2.27]
- TRAF6 (112607412): TNF receptor-associated factor 6 [K03175; EC 2.3.2.27]
- F2R (112626605): proteinase-activated receptor 1 isoform X1 [K03914]
- LPAR4 (112615972): lysophosphatidic acid receptor 4 [K04275]
- LPAR1 (112608068): lysophosphatidic acid receptor 1 isoform X1 [K04289]
- LPAR2 (112612622): lysophosphatidic acid receptor 2 [K04291]
- GNA12 (112620279): guanine nucleotide-binding protein subunit alpha-12 isoform X1 [K04346]
- MAPK3 (112614214): mitogen-activated protein kinase 3 isoform X1 [K04371; EC 2.7.11.24]
- MAPK1 (112632792): mitogen-activated protein kinase 1 isoform X1 [K04371; EC 2.7.11.24]
- FOS (112628560): proto-oncogene c-Fos isoform X1 [K04379]
- IL1R1 (112604908): interleukin-1 receptor type 1 isoform X1 [K04386]
- FASLG (112636918): tumor necrosis factor ligand superfamily member 6 isoform X1 [K04389]
- FAS (112631569): tumor necrosis factor receptor superfamily member 6 isoform X1 [K04390]
- RAC1 (112620191): ras-related C3 botulinum toxin substrate 1 isoform X1 [K04392]
- CDC42 (112627433): cell division control protein 42 homolog isoform X1 [K04393]
- CASP4 (112605779): caspase-4 isoform X1 [K04394; EC 3.4.22.57, 3.4.22.64]
- CASP7 (112631724): caspase-7 isoform X1 [K04397; EC 3.4.22.60]
- CASP8 (112636264): caspase-8 isoform X1 [K04398; EC 3.4.22.61]
- CASP9 (112628633): caspase-9 isoform X1 [K04399; EC 3.4.22.62]
- TAB1 (112633811): TGF-beta-activated kinase 1 and MAP3K7-binding protein 1 isoform X1 [K04403]
- TAB2 (112622975): TGF-beta-activated kinase 1 and MAP3K7-binding protein 2 [K04404]
- PAK1 (112606386): serine/threonine-protein kinase PAK 1 isoform X1 [K04409; EC 2.7.11.1]
- PAK2 (112618517): serine/threonine-protein kinase PAK 2 [K04410; EC 2.7.11.1]
- MAP3K7 (112622899): mitogen-activated protein kinase kinase kinase 7 isoform X1 [K04427; EC 2.7.11.25]
- MAPK10 (112624632): mitogen-activated protein kinase 10 isoform X1 [K04440; EC 2.7.11.24]
- MAPK9 (112626308): mitogen-activated protein kinase 9 isoform X1 [K04440; EC 2.7.11.24]
- MAPK8 (112631631): mitogen-activated protein kinase 8 isoform X1 [K04440; EC 2.7.11.24]
- MAPK14 (112622701): mitogen-activated protein kinase 14 isoform X1 [K04441; EC 2.7.11.24]
- MAPK13 (112623522): mitogen-activated protein kinase 13 isoform X1 [K04441; EC 2.7.11.24]
- MAPK11 (112633066): mitogen-activated protein kinase 11 [K04441; EC 2.7.11.24]
- MAPK12 (112633654): mitogen-activated protein kinase 12 isoform X1 [K04441; EC 2.7.11.24]
- JUN (112619625): transcription factor AP-1 [K04448]
- CHUK (112632013): inhibitor of nuclear factor kappa-B kinase subunit alpha isoform X1 [K04467; EC 2.7.11.10]
- RHOC (112608311): rho-related GTP-binding protein RhoC isoform X1 [K04513]
- RHOA (112618614): transforming protein RhoA isoform X1 [K04513]
- 112622050: Ras homolog gene family, member A [K04513]
- ROCK1 (112611421): rho-associated protein kinase 1 [K04514; EC 2.7.11.39]
- IL1B (112604696): interleukin-1 beta isoform X1 [K04519]
- GNA13 (112609527): guanine nucleotide-binding protein subunit alpha-13 isoform X1 [K04639]
- TNFSF10 (112618898): tumor necrosis factor ligand superfamily member 10 isoform X1 [K04721]
- TNFRSF10A (112630107): tumor necrosis factor receptor superfamily member 10A [K04722]
- TNFRSF10B (112630735): tumor necrosis factor receptor superfamily member 10B isoform X1 [K04722]
- MYD88 (112618384): myeloid differentiation primary response protein MyD88 isoform X1 [K04729]
- IRAK1 (112615074): interleukin-1 receptor-associated kinase 1 isoform X1 [K04730; EC 2.7.11.1]
- 112617260: interleukin-1 receptor-associated kinase 4 [K04733; EC 2.7.11.1]
- IRAK4 (112617282): interleukin-1 receptor-associated kinase 4 [K04733; EC 2.7.11.1]
- NFKBIA (112628601): NF-kappa-B inhibitor alpha [K04734]
- RELA (112605794): transcription factor p65 isoform X1 [K04735]
- TIRAP (112606569): toll-interleukin 1 receptor (TIR) domain-containing adaptor protein [K05403]
- IL6 (112621592): interleukin-6 isoform X1 [K05405]
- IL18 (112605580): interleukin-18 [K05482]
- BAIAP2 (112609096): BAI1-associated protein 2 [K05627]
- ACTG1 (112609651): actin, cytoplasmic 2 isoform X1 [K05692]
- 112611351: actin, cytoplasmic 1 isoform X1 [K05692]
- 112617717: actin, cytoplasmic 2-like [K05692]
- 112629346: actin, cytoskeletal 4-like [K05692]
- 112630227: LOW QUALITY PROTEIN: actin, alpha skeletal muscle-like [K05692]
- ACTB (112634325): actin, cytoplasmic 1 isoform X1 [K05692]
- PTPN6 (112635581): tyrosine-protein phosphatase non-receptor type 6 isoform X1 [K05697; EC 3.1.3.48]
- TJP1 (112627572): tight junction protein ZO-1 isoform X1 [K05701]
- FYN (112622714): tyrosine-protein kinase Fyn isoform X1 [K05703; EC 2.7.10.2]
- SRC (112633533): proto-oncogene tyrosine-protein kinase Src [K05704; EC 2.7.10.2]
- ITGB1 (112631395): integrin beta-1 [K05719]
- PAK3 (112616281): serine/threonine-protein kinase PAK 3 isoform X1 [K05733; EC 2.7.11.1]
- WASF2 (112618690): wiskott-Aldrich syndrome protein family member 2 isoform X1 [K05748]
- CYFIP2 (112626878): cytoplasmic FMR1 interacting protein [K05749]
- CYFIP1 (112628014): cytoplasmic FMR1 interacting protein [K05749]
- NCKAP1L (112634899): NCK-associated protein 1 [K05750]
- NCKAP1 (112635938): NCK-associated protein 1 [K05750]
- BRK1 (112618303): chromosome 3 open reading frame 10 [K05752]
- WASF1 (112622343): wiskott-Aldrich syndrome protein family member 1 [K05753]
- ARPC5L (112608597): actin-related protein 2/3 complex subunit 5-like protein [K05754]
- ARPC5 (112613193): actin-related protein 2/3 complex subunit 5 isoform X1 [K05754]
- ARPC4 (112618670): actin-related protein 2/3 complex subunit 4 isoform X1 [K05755]
- ARPC3 (112634115): actin-related protein 2/3 complex subunit 3 [K05756]
- ARPC1B (112621198): actin-related protein 2/3 complex subunit 1B isoform X1 [K05757]
- ARPC1A (112621200): actin-related protein 2/3 complex subunit 1A [K05757]
- ARPC2 (112635922): actin-related protein 2/3 complex subunit 2 isoform X1 [K05758]
- WASF3 (112610962): wiskott-Aldrich syndrome protein family member 3 [K06083]
- CLDN25 (112605647): putative claudin-25 [K06087]
- CLDN7 (112608981): claudin-7 isoform X1 [K06087]
- CLDN10 (112610829): claudin-10 isoform X1 [K06087]
- CLDN6 (112614021): claudin-6 [K06087]
- CLDN9 (112614506): claudin-9 [K06087]
- CLDN34 (112614982): claudin-34 [K06087]
- CLDN2 (112615753): claudin-2 [K06087]
- CLDN18 (112618661): claudin-18 isoform X1 [K06087]
- CLDN16 (112619214): claudin-16 [K06087]
- CLDN1 (112619215): claudin-1 [K06087]
- CLDN11 (112619761): claudin-11 isoform X1 [K06087]
- CLDN12 (112620223): claudin-12 [K06087]
- CLDN4 (112620233): claudin-4 isoform X1 [K06087]
- CLDN14 (112620983): claudin-14 [K06087]
- CLDN15 (112621020): claudin-15 [K06087]
- CLDN8 (112621032): claudin-8 [K06087]
- CLDN3 (112621157): claudin-3 [K06087]
- CLDN17 (112621798): claudin-17 [K06087]
- CLDN20 (112622065): claudin-20 [K06087]
- CLDN22 (112624907): claudin-22 [K06087]
- CLDN23 (112630284): claudin-23 [K06087]
- CLDN5 (112633526): claudin-5 [K06087]
- CLDN19 (112635933): claudin-19 isoform X1 [K06087]
- OCLN (112626090): occludin isoform X1 [K06088]
- CTTN (112607037): src substrate cortactin isoform X1 [K06106]
- HCLS1 (112618621): hematopoietic lineage cell-specific protein isoform X1 [K06106]
- ABCF2 (112620113): ATP-binding cassette, subfamily F, member 2 [K06185]
- FCGR2A (112609477): low affinity immunoglobulin gamma Fc region receptor II-a isoform X1 [K06472]
- ABL1 (112607912): tyrosine-protein kinase ABL1 isoform X1 [K06619; EC 2.7.10.2]
- IKBKB (112629970): inhibitor of nuclear factor kappa-B kinase subunit beta isoform X1 [K07209; EC 2.7.11.10]
- IKBKG (112616513): NF-kappa-B essential modulator isoform X1 [K07210]
- 112616847: NF-kappa-B essential modulator-like [K07210]
- PTPN11 (112635452): tyrosine-protein phosphatase non-receptor type 11 isoform X1 [K07293; EC 3.1.3.48]
- NCK1 (112619202): cytoplasmic protein NCK1 isoform X1 [K07365]
- 112616918: tubulin alpha-8 chain isoform X1 [K07374]
- TUBA8 (112617351): tubulin alpha-8 chain isoform X1 [K07374]
- 112617799: tubulin alpha-1A chain-like isoform X1 [K07374]
- TUBAL3 (112631713): tubulin alpha chain-like 3 [K07374]
- 112632789: tubulin alpha-3 chain [K07374]
- TUBA1B (112635292): tubulin alpha-1B chain isoform X1 [K07374]
- TUBA3E (112636173): tubulin alpha-3E chain [K07374]
- TUBA4A (112636729): tubulin alpha-4A chain isoform X1 [K07374]
- TUBB4B (112607625): tubulin beta-4B chain isoform X1 [K07375]
- TUBB6 (112611258): tubulin beta-6 chain isoform X1 [K07375]
- TUBB4A (112611874): tubulin beta-4A chain isoform X1 [K07375]
- TUBB3 (112614015): tubulin beta-3 chain isoform X1 [K07375]
- 112619502: tubulin beta-8 chain-like [K07375]
- 112622235: tubulin beta-2A chain-like [K07375]
- 112622300: tubulin beta chain isoform X1 [K07375]
- TUBB (112622444): tubulin beta chain isoform X1 [K07375]
- 112623492: tubulin beta chain isoform X1 [K07375]
- TUBB2A (112623494): tubulin beta-2A chain isoform X1 [K07375]
- 112624880: tubulin beta-8 chain isoform X1 [K07375]
- TUBB1 (112632657): tubulin beta-1 chain isoform X1 [K07375]
- 112633489: tubulin beta-8 chain-like isoform X1 [K07375]
- ARHGEF12 (112606072): rho guanine nucleotide exchange factor 12 isoform X1 [K07532]
- RAB1A (112636941): ras-related protein Rab-1A isoform X1 [K07874]
- ARF1 (112608081): ADP-ribosylation factor 1 isoform X1 [K07937]
- 112628649: ADP-ribosylation factor 1/2 [K07937]
- ARF6 (112628676): ADP-ribosylation factor 6 [K07941]
- EZR (112622460): ezrin isoform X1 [K08007]
- LPAR5 (112634675): lysophosphatidic acid receptor 5 [K08390]
- 112605628: cytochrome c [K08738]
- 112608628: cytochrome c [K08738]
- 112611588: cytochrome c [K08738]
- 112614550: cytochrome c [K08738]
- 112618713: cytochrome c [K08738]
- 112620387: cytochrome c [K08738]
- CYCS (112621297): cytochrome c [K08738]
- 112622774: cytochrome c [K08738]
- 112623008: cytochrome c [K08738]
- 112625466: cytochrome c [K08738]
- 112626808: cytochrome c [K08738]
- 112634215: cytochrome c [K08738]
- CXCL8 (112624478): interleukin-8 [K10030]
- TLR4 (112608006): toll-like receptor 4 [K10160]
- TLR5 (112633530): toll-like receptor 5 [K10168]
- MYH10 (112610324): myosin-10 isoform X1 [K10352]
- MYH14 (112612505): myosin-14 isoform X1 [K10352]
- MYH11 (112614600): myosin-11 isoform X1 [K10352]
- MYH9 (112633100): myosin-9 [K10352]
- MYO1C (112609159): unconventional myosin-Ic isoform X1 [K10356]
- MYO1D (112609257): unconventional myosin-Id isoform X1 [K10356]
- MYO1F (112612491): LOW QUALITY PROTEIN: unconventional myosin-If [K10356]
- MYO1G (112620673): unconventional myosin-Ig isoform X1 [K10356]
- MYO1E (112627363): unconventional myosin-Ie [K10356]
- MYO1H (112634884): unconventional myosin-Ih [K10356]
- MYO1A (112635270): unconventional myosin-Ia isoform X1 [K10356]
- MYO1B (112635948): unconventional myosin-Ib isoform X1 [K10356]
- MYO5B (112611276): unconventional myosin-Vb [K10357]
- MYO5A (112627524): unconventional myosin-Va isoform X1 [K10357]
- MYO5C (112627565): unconventional myosin-Vc [K10357]
- MYO6 (112622472): unconventional myosin-VI [K10358]
- NUCLEOLIN (112636051): nucleolin [K11294]
- ARHGEF1 (112612103): rho guanine nucleotide exchange factor 1 isoform X1 [K12330]
- ARHGEF11 (112635138): rho guanine nucleotide exchange factor 11 isoform X1 [K12331]
- MYO10 (112625858): unconventional myosin-X isoform X1 [K12559]
- ARHGEF2 (112626118): Rho guanine nucleotide exchange factor 2 [K12791]
- TAB3 (112616616): TGF-beta-activated kinase 1 and MAP3K7-binding protein 3 [K12793]
- PYCARD (112614297): apoptosis-associated speck-like protein containing a CARD [K12799]
- NLRP3 (112631571): NACHT, LRR and PYD domains-containing protein 3 [K12800]
- NAIP (112626012): baculoviral IAP repeat-containing protein 1 [K12807]
- NHERF1 (112610088): sodium/hydrogen exchange regulatory cofactor NHE-RF1 [K13365]
- SEC24D (112624711): protein transport protein Sec24D isoform X1 [K14007]
- SEC24B (112625100): protein transport protein Sec24B [K14007]
- SEC24A (112625884): protein transport protein Sec24A isoform X1 [K14007]
- SEC24C (112631233): protein transport protein Sec24C isoform X1 [K14007]
- BAK1 (112622824): bcl-2 homologous antagonist/killer isoform X1 [K14021]
- ACTR2 (112636951): actin-related protein 2 isoform X1 [K17260]
- ROCK2 (112604719): rho-associated protein kinase 2 isoform X1 [K17388; EC 2.7.11.39]
- CYTH1 (112609129): cytohesin-1 [K18441]
- 112611902: cytohesin [K18441]
- CYTH2 (112613319): cytohesin [K18441]
- CYTH3 (112620160): cytohesin-3 isoform X1 [K18441]
- CYTH4 (112632844): cytohesin-4 isoform X1 [K18441]
- ACTR3B (112621180): actin-related protein 3B isoform X1 [K18584]
- ACTR3 (112636691): actin-related protein 3 isoform X1 [K18584]
- WIPF2 (112610330): WAS/WASL-interacting protein family member 2 [K19475]
- WIPF3 (112620957): WAS/WASL-interacting protein family member 3 [K19475]
- WIPF1 (112636194): WAS/WASL-interacting protein family member 1 isoform X1 [K19475]
- NCK2 (112605051): cytoplasmic protein NCK2 isoform X1 [K19862]
- BAIAP2L1 (112621809): BAI1-associated protein 2-like protein 1 [K20127]
- TMED10 (112628906): p24 family protein delta-1 [K20352]
- TMBIM6 (112635405): Bax inhibitor 1 [K21889]
- NLRP4 (112612757): NACHT, LRR and PYD domains-containing protein 4 [K22265]
- WASL (112620698): neural Wiskott-Aldrich syndrome protein [K23612]
- ABI1 (112630951): abl interactor 1 [K23649]
